Organism: Pleionea mediterranea. Proteins placed by automatic annotation (unreviewed entries).

Sub-pathway: L-homocysteine from S-adenosyl-L-homocysteine
Step 1 of 1: adenosylhomocysteinase (EC 3.13.2.1). Genes: ahcY (C8D97_112121, A0A316FDD0)
  S-adenosyl-L-homocysteine + H2O = L-homocysteine + adenosine [RHEA:21708]

Pathway: L-homocysteine biosynthesis (amino-acid biosynthesis) in Pleionea mediterranea.
